Organism: Carpinus fangiana
Source: MapMan bin assignment (PLAZA 5.0)

Genes assigned to this bin (1):
- Cfa018911

MapMan bin: Multi-process regulation > circadian clock system > evening oscillator protein (TOC1)
Identifier: 27.1.3
Parent bin: Multi-process regulation > circadian clock system
